Psychrobacter_glaciei_S2_bc02_testmultiplegenomes (TheMEMOLab/SalmonMicrobialGenomeAtlas_SMGA): Lysine degradation
Organism: Psychrobacter glaciei
5 reactions and 4 genes.
The model file names no subsystems; reactions are grouped by the subsystem or pathway that their identifiers have in BiGG, VMH, KEGG or MetaCyc, so a group may be only a fragment of its pathway.

1. L lysine NADPH oxygen oxidoreductase 6 hydroxylating, EC 1.14.13.59
   O2 + NADPH + L-Lysine => H2O + NADP+ + N6-Hydroxy-L-lysine  (cytosol)
   Genes: Psychrobacter_glaciei_S2_bc02__testmultiplegenomes.RAST.CDS.517

2. Acetyl CoA N6 hydroxy L lysine 6 acetyltransferase, EC 2.3.1.102
   Acetyl-CoA + N6-Hydroxy-L-lysine => CoA + N6-Acetyl-N6-hydroxylysine  (cytosol)
   Genes: Psychrobacter_glaciei_S2_bc02__testmultiplegenomes.RAST.CDS.518

3. L Lysine 2 3 aminomutase, EC 5.4.3.2
   L-Lysine <=> (3S)-3,6-Diaminohexanoate  (cytosol)
   Genes: Psychrobacter_glaciei_S2_bc02__testmultiplegenomes.RAST.CDS.1301

4. L Pipecolate oxygen 1 6 oxidoreductase, EC 1.5.3.7
   O2 + L-pipecolic acid; piperidine-2-carboxylic acid => H+ + Hydrogen peroxide + 2,3,4,5-Tetrahydropyridine-2-carboxylate  (cytosol)
   Genes: Psychrobacter_glaciei_S2_bc02__testmultiplegenomes.RAST.CDS.910

5. R04175
   6-Amino-2-oxohexanoate => H2O + H+ + Delta1-Piperideine-2-carboxylate  (cytosol)
   Genes: unknown gene

Genes: Psychrobacter_glaciei_S2_bc02__testmultiplegenomes.RAST.CDS.517, Psychrobacter_glaciei_S2_bc02__testmultiplegenomes.RAST.CDS.1301, Psychrobacter_glaciei_S2_bc02__testmultiplegenomes.RAST.CDS.910, Psychrobacter_glaciei_S2_bc02__testmultiplegenomes.RAST.CDS.518